MapMan bin: Protein biosynthesis > ribosome biogenesis > large ribosomal subunit (LSU) > LSU proteome > component *(eL37)
Species: Solanum tuberosum
Database: MapMan bin assignment (Mercator4 v7, UniTato)
Identifier: 17.1.2.1.39
Parent bin: Protein biosynthesis > ribosome biogenesis > large ribosomal subunit (LSU) > LSU proteome

Genes assigned to this bin (5):
- Soltu.DM.03G035480
- Soltu.DM.05G018010
- Soltu.DM.06G023210
- Soltu.DM.08G017310
- Soltu.DM.09G022260
